UDP-alpha-D-xylose biosynthesis in Striga asiatica

Class: Nucleotide-sugar biosynthesis. Proteins placed by automatic annotation (unreviewed entries).

Sub-pathway: UDP-alpha-D-xylose from UDP-alpha-D-glucuronate
Step 1 of 1: UDP-glucuronate decarboxylase (EC 4.1.1.35). Genes: STAS_00274 (A0A5A7NWB5), STAS_34692 (A0A5A7RIA4), STAS_35489 (A0A5A7RKM6)
  UDP-alpha-D-glucuronate + H(+) = UDP-alpha-D-xylose + CO2 [RHEA:23916]

Not placed at a step:
Other members. Genes: STAS_00273 (A0A5A7NWN5), STAS_04455 (A0A5A7P7W5), STAS_07910 (A0A5A7PG36), STAS_11475 (A0A5A7PRU3), STAS_20362 (A0A5A7QDZ5), STAS_29617 (A0A5A7R609), STAS_35080 (A0A5A7RJE3), STAS_35684 (A0A5A7RKQ8)
